# Solute transport > carrier-mediated transport > DMT superfamily > glutathione transporter (CLT)

Organism: Brassica oleracea
Source: MapMan bin assignment (PLAZA 5.0)

Genes assigned to this bin (2):
- BolC1t01905H
- BolC2t06509H

Identifier: 24.2.1.3
Parent bin: Solute transport > carrier-mediated transport > DMT superfamily
